Pathway: Terpenoid backbone biosynthesis - Salinimonas iocasae
KEGG pathway salk00900
Organism: Salinimonas iocasae (Prokaryotes > Bacteria > other Gammaproteobacteria > Salinimonas)
Projected from a reference pathway through KEGG orthologs, so not all of it need apply to this organism.
Class: Metabolism > Metabolism of terpenoids and polyketides

Terpenoids, also known as isoprenoids, are a large class of natural products consisting of isoprene (C5) units. There are two biosynthetic pathways, the mevalonate pathway and the non-mevalonate pathway or the MEP/DOXP pathway, for the terpenoid building blocks: isopentenyl diphosphate (IPP) and dimethylallyl diphosphate (DMAPP). The action of prenyltransferases then generates higher-order building blocks: geranyl diphosphate (GPP), farsenyl diphosphate (FPP), and geranylgeranyl diphosphate (GGPP), which are the precursors of monoterpenoids (C10), sesquiterpenoids (C15), and diterpenoids (C20), respectively. Condensation of these building blocks gives rise to the precursors of sterols (C30) and carotenoids (C40). The MEP/DOXP pathway is absent in higher animals and fungi, but in green plants the MEP/DOXP and mevalonate pathways co-exist in separate cellular compartments. The MEP/DOXP pathway, operating in the plastids, is responsible for the formation of essential oil monoterpenes and linalyl acetate, some sesquiterpenes, diterpenes, and carotenoids and phytol. The mevalonate pathway, operating in the cytosol, gives rise to triterpenes, sterols, and most sesquiterpenes.

## C5 isoprenoid biosynthesis, non-mevalonate pathway (module M00096, partly present)
1) D-Glyceraldehyde 3-phosphate + Pyruvate <=> 1-Deoxy-D-xylulose 5-phosphate. Pyruvate + D-Glyceraldehyde 3-phosphate <=> 1-Deoxy-D-xylulose 5-phosphate + CO2 (R05636, EC 2.2.1.7). Catalysed by 1-deoxy-D-xylulose-5-phosphate synthase: FBQ74_05900.
2) 1-Deoxy-D-xylulose 5-phosphate => 2-C-Methyl-D-erythritol 4-phosphate. 2-C-Methyl-D-erythritol 4-phosphate + NADP+ <=> 1-Deoxy-D-xylulose 5-phosphate + NADPH + H+ (R05688, EC 1.1.1.267). Catalysed by 1-deoxy-D-xylulose-5-phosphate reductoisomerase: FBQ74_12915.
3) 2-C-Methyl-D-erythritol 4-phosphate => 4-(Cytidine 5'-diphospho)-2-C-methyl-D-erythritol. 2-C-Methyl-D-erythritol 4-phosphate + CTP <=> 4-(Cytidine 5'-diphospho)-2-C-methyl-D-erythritol + Diphosphate (R05633, EC 2.7.7.60). Catalysed by 2-C-methyl-D-erythritol 4-phosphate cytidylyltransferase: ispD (FBQ74_14755).
4) 4-(Cytidine 5'-diphospho)-2-C-methyl-D-erythritol => 2-Phospho-4-(cytidine 5'-diphospho)-2-C-methyl-D-erythritol. 4-(Cytidine 5'-diphospho)-2-C-methyl-D-erythritol + ATP <=> 2-Phospho-4-(cytidine 5'-diphospho)-2-C-methyl-D-erythritol + ADP (R05634, EC 2.7.1.148). Catalysed by 4-diphosphocytidyl-2-C-methyl-D-erythritol kinase: ispE (FBQ74_10705).
5) 2-Phospho-4-(cytidine 5'-diphospho)-2-C-methyl-D-erythritol => 2-C-Methyl-D-erythritol 2,4-cyclodiphosphate. 2-Phospho-4-(cytidine 5'-diphospho)-2-C-methyl-D-erythritol <=> 2-C-Methyl-D-erythritol 2,4-cyclodiphosphate + CMP (R05637, EC 4.6.1.12). Catalysed by 2-C-methyl-D-erythritol 2,4-cyclodiphosphate synthase: ispF (FBQ74_14760).
6) 2-C-Methyl-D-erythritol 2,4-cyclodiphosphate => 1-Hydroxy-2-methyl-2-butenyl 4-diphosphate. 2-C-Methyl-D-erythritol 2,4-cyclodiphosphate + 2 Reduced ferredoxin <=> 1-Hydroxy-2-methyl-2-butenyl 4-diphosphate + H2O + 2 Oxidized ferredoxin (R08689, EC 1.17.7.1). Catalysed by (E)-4-hydroxy-3-methylbut-2-enyl-diphosphate synthase: ispG (FBQ74_05490). Alternatively: 1-Hydroxy-2-methyl-2-butenyl 4-diphosphate + H2O + Oxidized flavodoxin <=> 2-C-Methyl-D-erythritol 2,4-cyclodiphosphate + Reduced flavodoxin (R10859, EC 1.17.7.3). Catalysed by (E)-4-hydroxy-3-methylbut-2-enyl-diphosphate synthase: ispG.
7) 1-Hydroxy-2-methyl-2-butenyl 4-diphosphate => Isopentenyl diphosphate. 1-Hydroxy-2-methyl-2-butenyl 4-diphosphate + 2 Reduced ferredoxin + 2 H+ <=> Isopentenyl diphosphate + 2 Oxidized ferredoxin + H2O (R05884, EC 1.17.7.4). Catalysed by 4-hydroxy-3-methylbut-2-en-1-yl diphosphate reductase: ispH (FBQ74_05700).
8) Isopentenyl diphosphate <=> Dimethylallyl diphosphate. Reaction R01123. No gene is listed for this step.

## C10-C20 isoprenoid biosynthesis, bacteria (module M00364, partly present)
1) Dimethylallyl diphosphate + Isopentenyl diphosphate => Geranyl diphosphate. Dimethylallyl diphosphate + Isopentenyl diphosphate <=> Diphosphate + Geranyl diphosphate (R01658, EC 2.5.1.1). Catalysed by farnesyl diphosphate synthase: FBQ74_05905.
2) Geranyl diphosphate + Isopentenyl diphosphate => trans,trans-Farnesyl diphosphate. Geranyl diphosphate + Isopentenyl diphosphate <=> Diphosphate + trans,trans-Farnesyl diphosphate (R02003, EC 2.5.1.10). Catalysed by farnesyl diphosphate synthase: FBQ74_05905.
3) trans,trans-Farnesyl diphosphate + Isopentenyl diphosphate => Geranylgeranyl diphosphate. Reaction R02061. No gene is listed for this step.

## Further reactions
  Acetyl-CoA <=> Acetoacetyl-CoA. 2 Acetyl-CoA <=> CoA + Acetoacetyl-CoA (R00238, EC 2.3.1.9). Catalysed by acetyl-CoA C-acetyltransferase: FBQ74_10040.
  trans-Anhydromevalonate 5-phosphate => Isopentenyl phosphate. trans-Anhydromevalonate 5-phosphate <=> Isopentenyl phosphate + CO2 (R12895, EC 4.1.1.126). Catalysed by flavin prenyltransferase: FBQ74_00890.
  1-Hydroxy-2-methyl-2-butenyl 4-diphosphate => Dimethylallyl diphosphate. Dimethylallyl diphosphate + 2 Oxidized ferredoxin + H2O <=> 1-Hydroxy-2-methyl-2-butenyl 4-diphosphate + 2 Reduced ferredoxin + 2 H+ (R08210, EC 1.17.7.4). Catalysed by 4-hydroxy-3-methylbut-2-en-1-yl diphosphate reductase: ispH.
  trans,trans-Farnesyl diphosphate => di-trans,poly-cis-Undecaprenyl diphosphate. trans,trans-Farnesyl diphosphate + 8 Isopentenyl diphosphate <=> di-trans,poly-cis-Undecaprenyl diphosphate + 8 Diphosphate (R06447, EC 2.5.1.31). Catalysed by undecaprenyl diphosphate synthase: uppS (FBQ74_12925).
  trans,trans-Farnesyl diphosphate => all-trans-Octaprenyl diphosphate. trans,trans-Farnesyl diphosphate + 5 Isopentenyl diphosphate <=> all-trans-Octaprenyl diphosphate + 5 Diphosphate (R09248, EC 2.5.1.90). Catalysed by octaprenyl-diphosphate synthase: ispB (FBQ74_14815).
